Organism: Zymomonas mobilis subsp. mobilis ATCC 10988. Proteins placed by automatic annotation (unreviewed entries).

Sub-pathway: (S)-dihydroorotate from bicarbonate
Step 1 of 3: carbamoyl-phosphate synthase (glutamine-hydrolyzing) (EC 6.3.5.5); glutaminase (EC 3.5.1.2). Genes: carA (Zmob_1521, A0A0H3G080)
  hydrogencarbonate + L-glutamine + 2 ATP + H2O = carbamoyl phosphate + L-glutamate + 2 ADP + phosphate + 2 H(+) [RHEA:18633]
  L-glutamine + H2O = L-glutamate + NH4(+) [RHEA:15889]
Step 1 of 3: carbamoyl-phosphate synthase (glutamine-hydrolyzing) (EC 6.3.5.5); carbamoyl-phosphate synthase (ammonia) (EC 6.3.4.16). Genes: carB (Zmob_1522, A0A0H3G3H5)
  hydrogencarbonate + L-glutamine + 2 ATP + H2O = carbamoyl phosphate + L-glutamate + 2 ADP + phosphate + 2 H(+) [RHEA:18633]
  hydrogencarbonate + NH4(+) + 2 ATP = carbamoyl phosphate + 2 ADP + phosphate + 2 H(+) [RHEA:18029]
Step 2 of 3: aspartate carbamoyltransferase (EC 2.1.3.2). Genes: pyrB (Zmob_0499, A0A0H3G5E4)
  carbamoyl phosphate + L-aspartate = N-carbamoyl-L-aspartate + phosphate + H(+) [RHEA:20013]

Sub-pathway: UMP from orotate
Step 1 of 2: orotate phosphoribosyltransferase (EC 2.4.2.10). Genes: pyrE (Zmob_1433, A0A0H3G3B4)
  orotidine 5'-phosphate + diphosphate = orotate + 5-phospho-alpha-D-ribose 1-diphosphate [RHEA:10380]
Step 2 of 2: orotidine-5'-phosphate decarboxylase (EC 4.1.1.23). Genes: Zmob_1112 (A0A0H3G2M0)
  orotidine 5'-phosphate + H(+) = UMP + CO2 [RHEA:11596]

Not placed at a step:
Other members. Genes: Zmob_0709 (A0A0H3FXU6)

Pathway: UMP biosynthesis via de novo pathway (pyrimidine metabolism) in Zymomonas mobilis subsp. mobilis ATCC 10988.
